A KEGG organism pathway
Organism: Agrobacterium rubi (Prokaryotes > Bacteria > Alphaproteobacteria > Agrobacterium)
The steps and any description are KEGG's general ones. This genome's genes are matched to them by orthology.

Reaction sequence 1
(1) D-Fructose 6-phosphate => D-Glucosamine 6-phosphate. L-Glutamine + D-Fructose 6-phosphate <=> L-Glutamate + D-Glucosamine 6-phosphate (R00768, EC 2.6.1.16). Catalysed by glutamine---fructose-6-phosphate transaminase (isomerizing): glmS (G6M88_02225), G6M88_18835.
(2) D-Glucosamine 6-phosphate <=> alpha-D-Glucosamine 1-phosphate. alpha-D-Glucosamine 1-phosphate <=> D-Glucosamine 6-phosphate (R02060, EC 5.4.2.10). Catalysed by phosphoglucosamine mutase: G6M88_04865.
(3) alpha-D-Glucosamine 1-phosphate => N-Acetyl-alpha-D-glucosamine 1-phosphate. Acetyl-CoA + alpha-D-Glucosamine 1-phosphate <=> CoA + N-Acetyl-alpha-D-glucosamine 1-phosphate (R05332, EC 2.3.1.157). Catalysed by bifunctional UDP-N-acetylglucosamine pyrophosphorylase / glucosamine-1-phosphate N-acetyltransferase: glmU (G6M88_02230).
(4) N-Acetyl-alpha-D-glucosamine 1-phosphate => UDP-N-acetyl-alpha-D-glucosamine. UTP + N-Acetyl-alpha-D-glucosamine 1-phosphate <=> Diphosphate + UDP-N-acetyl-alpha-D-glucosamine (R00416, EC 2.7.7.23). Catalysed by bifunctional UDP-N-acetylglucosamine pyrophosphorylase / glucosamine-1-phosphate N-acetyltransferase: glmU.
(5) UDP-N-acetyl-alpha-D-glucosamine => UDP-N-acetyl-3-(1-carboxyvinyl)-D-glucosamine. Phosphoenolpyruvate + UDP-N-acetyl-alpha-D-glucosamine <=> UDP-N-acetyl-3-(1-carboxyvinyl)-D-glucosamine + Orthophosphate (R00660, EC 2.5.1.7). Catalysed by UDP-N-acetylglucosamine 1-carboxyvinyltransferase: murA (G6M88_10020).
(6) UDP-N-acetyl-3-(1-carboxyvinyl)-D-glucosamine => UDP-N-acetylmuramate. UDP-N-acetylmuramate + NAD+ <=> UDP-N-acetyl-3-(1-carboxyvinyl)-D-glucosamine + NADH + H+ (R03191, EC 1.3.1.98). Catalysed by UDP-N-acetylmuramate dehydrogenase: murB (G6M88_03010). Alternatively: UDP-N-acetylmuramate + NADP+ <=> UDP-N-acetyl-3-(1-carboxyvinyl)-D-glucosamine + NADPH + H+ (R03192, EC 1.3.1.98). Catalysed by UDP-N-acetylmuramate dehydrogenase: murB.

Reaction sequence 2
(1) alpha-D-Glucose => alpha-D-Glucose 6-phosphate. ATP + alpha-D-Glucose <=> ADP + alpha-D-Glucose 6-phosphate (R01786, EC 2.7.1.2). Catalysed by glucokinase: G6M88_08555.
(2) alpha-D-Glucose 6-phosphate <=> D-Glucose 1-phosphate. D-Glucose 1-phosphate <=> alpha-D-Glucose 6-phosphate (R00959, EC 5.4.2.2). Catalysed by phosphoglucomutase: G6M88_05480.
(3) D-Glucose 1-phosphate <=> UDP-glucose. UTP + D-Glucose 1-phosphate <=> Diphosphate + UDP-glucose (R00289, EC 2.7.7.9). Catalysed by UTP--glucose-1-phosphate uridylyltransferase: galU (G6M88_05165), G6M88_19840.

Reaction sequence 3
(1) D-Fructose 6-phosphate <=> D-Mannose 6-phosphate. D-Mannose 6-phosphate <=> D-Fructose 6-phosphate (R00772, EC 5.3.1.8). Catalysed by mannose-1-phosphate guanylyltransferase / mannose-6-phosphate isomerase: G6M88_17195, G6M88_19940; mannose-6-phosphate isomerase: G6M88_20000.
(2) D-Mannose 6-phosphate <=> D-Mannose 1-phosphate (R01818, EC 5.4.2.8). Catalysed by phosphomannomutase: G6M88_04365.
(3) D-Mannose 1-phosphate <=> GDP-mannose. GTP + D-Mannose 1-phosphate <=> Diphosphate + GDP-mannose (R00885, EC 2.7.7.13). Catalysed by mannose-1-phosphate guanylyltransferase / mannose-6-phosphate isomerase: G6M88_17195, G6M88_19940.

Reaction sequence 4
(1) UDP-glucose => UDP-glucuronate. UDP-glucose + H2O + 2 NAD+ <=> UDP-glucuronate + 2 NADH + 2 H+ (R00286, EC 1.1.1.22). Catalysed by UDPglucose 6-dehydrogenase: G6M88_06145.
(2) UDP-glucuronate <=> UDP-D-galacturonate (R01385, EC 5.1.3.6). Catalysed by UDP-glucuronate 4-epimerase: G6M88_06150.

Reaction sequence 5
(1) UDP-glucose <=> UDP-alpha-D-galactose (R00291, EC 5.1.3.2). Catalysed by UDP-glucose 4-epimerase: galE (G6M88_06080).
(2) UDP-alpha-D-galactose <=> UDP-alpha-D-galactofuranose (R00505, EC 5.4.99.9). Catalysed by UDP-galactopyranose mutase: glf (G6M88_09890), G6M88_19450.

Reaction sequence 6 (genes listed for only part of it)
(1) 1,6-Anhydro-N-acetyl-beta-muramate => N-Acetylmuramic acid 6-phosphate. ATP + 1,6-Anhydro-N-acetyl-beta-muramate + H2O <=> ADP + N-Acetylmuramic acid 6-phosphate (R12755, EC 2.7.1.170). Catalysed by anhydro-N-acetylmuramic acid kinase: G6M88_02415.
(2) N-Acetylmuramic acid 6-phosphate => N-Acetylmuramate. Reaction R11785. No gene is listed for this step.
(3) N-Acetylmuramate => N-Acetylmuramic acid alpha-1-phosphate. N-Acetylmuramate + ATP <=> N-Acetylmuramic acid alpha-1-phosphate + ADP (R11024, EC 2.7.1.221). Catalysed by N-acetylmuramate 1-kinase: tsaE (G6M88_07665).
(4) N-Acetylmuramic acid alpha-1-phosphate => UDP-N-acetylmuramate. N-Acetylmuramic acid alpha-1-phosphate + UTP <=> UDP-N-acetylmuramate + Diphosphate (R11025, EC 2.7.7.99). Catalysed by N-acetyl-alpha-D-muramate 1-phosphate uridylyltransferase: G6M88_07660.

Further reactions
- N-Acetyl-D-glucosamine 6-phosphate => D-Glucosamine 6-phosphate. N-Acetyl-D-glucosamine 6-phosphate + H2O <=> D-Glucosamine 6-phosphate + Acetate (R02059, EC 3.5.1.25). Catalysed by N-acetylglucosamine-6-phosphate deacetylase: nagA (G6M88_18830).
- N-Acetyl-D-glucosamine => N-Acetyl-alpha-D-glucosamine 1-phosphate. N-Acetyl-D-glucosamine + ATP <=> N-Acetyl-alpha-D-glucosamine 1-phosphate + ADP (R08968, EC 2.7.1.162, 2.7.1.-). Catalysed by N-acetylmuramate 1-kinase: tsaE.
- Chitobiose => N-Acetyl-D-glucosamine. Chitobiose + H2O <=> 2 N-Acetyl-D-glucosamine (R00022, EC 3.2.1.52). Catalysed by beta-N-acetylhexosaminidase: nagZ (G6M88_14250); hexosaminidase: G6M88_18900.
- alpha-D-Glucose 6-phosphate <=> beta-D-Fructose 6-phosphate (R02740, EC 5.3.1.9). Catalysed by glucose-6-phosphate isomerase: pgi (G6M88_09345).
- alpha-D-Glucose 6-phosphate <=> D-Fructose 6-phosphate (R13199, EC 5.3.1.9). Catalysed by glucose-6-phosphate isomerase: pgi.
- D-Glucose 1-phosphate <=> ADP-glucose. ATP + D-Glucose 1-phosphate <=> Diphosphate + ADP-glucose (R00948, EC 2.7.7.27). Catalysed by glucose-1-phosphate adenylyltransferase: glgC (G6M88_05470).
- D-Glucose 1-phosphate => dTDP-glucose. dTTP + D-Glucose 1-phosphate <=> Diphosphate + dTDP-glucose (R02328, EC 2.7.7.24). Catalysed by glucose-1-phosphate thymidylyltransferase: rfbA (G6M88_15250).
- UDP-L-arabinose <=> UDP-L-arabinofuranose (R09009, EC 5.4.99.9). Catalysed by UDP-galactopyranose mutase: glf, G6M88_19450.
- Arabinan => L-Arabinose. Arabinan + H2O <=> Arabinan + L-Arabinose (R01762, EC 3.2.1.55). Catalysed by alpha-L-arabinofuranosidase: G6M88_17015.
- D-Mannose => D-Mannose 6-phosphate. Protein N(pi)-phospho-L-histidine + D-Mannose <=> Protein histidine + D-Mannose 6-phosphate (R02630, EC 2.7.1.191). Catalysed by mannose PTS system EIIA component: G6M88_07685.
- GDP-mannose => GDP-D-mannuronate. GDP-mannose + H2O + 2 NAD+ <=> GDP-D-mannuronate + 2 NADH + 2 H+ (R00880, EC 1.1.1.132). Catalysed by GDP-mannose 6-dehydrogenase: G6M88_17210.
- D-Fructose => D-Fructose 6-phosphate. ATP + D-Fructose <=> ADP + D-Fructose 6-phosphate (R00760, EC 2.7.1.4). Catalysed by fructokinase: G6M88_09310.

Name of this pathway: Amino sugar and nucleotide sugar metabolism - Agrobacterium rubi
KEGG pathway arui00520
Class: Metabolism > Glycan biosynthesis and metabolism

Modules complete in this genome
- UDP-Glc biosynthesis, Glc => UDP-Glc (M00549)
- UDP-GlcNAc biosynthesis, prokaryotes, Fru-6P => UDP-GlcNAc (M00909)
- UDP-MurNAc biosynthesis, Fru-6P => UDP-MurNAc (M00995)
- UDP-GlcA/GalA biosynthesis, UDP-Glc => UDP-GlcA => UDP-GalA (M00999)
- UDP-Galf biosynthesis, UDP-Glc => UDP-Galf (M01004)
- GDP-Man biosynthesis, Fru-6P => GDP-Man (M01000)
